AMP biosynthesis via salvage pathway in Leptospira wolbachii serovar Codice str. CDC

Class: Purine metabolism. Proteins placed by automatic annotation (unreviewed entries).

Sub-pathway: AMP from ADP
Step 1 of 1: adenylate kinase (EC 2.7.4.3). Genes: adk (LEP1GSC195_1177, R9A7Q4)
  AMP + ATP = 2 ADP [RHEA:12973]

Sub-pathway: AMP from adenine
Step 1 of 1: adenine phosphoribosyltransferase (EC 2.4.2.7). Genes: apt (LEP1GSC195_0848, R8ZY24)
  AMP + diphosphate = 5-phospho-alpha-D-ribose 1-diphosphate + adenine [RHEA:16609]
